Organism: Citricoccus muralis. Proteins placed by automatic annotation (unreviewed entries).

Sub-pathway: D-alanine from L-alanine
Step 1 of 1: alanine racemase (EC 5.1.1.1). Genes: C8E99_1563 (A0A3D9LBW6)
  L-alanine = D-alanine [RHEA:20249]

Pathway: D-alanine biosynthesis (amino-acid biosynthesis) in Citricoccus muralis.
